Clusters of the STRING functional association network
Organism: Jaminaea rosea

Iron-sulfur cluster assembly: BDZ90DRAFT_234364, NBP35, CIA1, BDZ90DRAFT_280289, BDZ90DRAFT_255244, CFD1, BDZ90DRAFT_232797, DRE2
Prosthetic group metabolic process: BDZ90DRAFT_261806, BDZ90DRAFT_261805, BDZ90DRAFT_103339, BDZ90DRAFT_265267, BDZ90DRAFT_230252, BDZ90DRAFT_272911
Glycerophospholipid metabolism, and Triglyceride metabolic process: BDZ90DRAFT_234821, BDZ90DRAFT_100507, BDZ90DRAFT_234987, BDZ90DRAFT_255922, BDZ90DRAFT_234263, BDZ90DRAFT_214741, BDZ90DRAFT_234589, BDZ90DRAFT_233771, BDZ90DRAFT_222909, BDZ90DRAFT_47652, BDZ90DRAFT_233328, BDZ90DRAFT_233136, BDZ90DRAFT_260998, BDZ90DRAFT_224228, BDZ90DRAFT_279432, BDZ90DRAFT_157501, BDZ90DRAFT_231254, BDZ90DRAFT_231291, BDZ90DRAFT_278686, BDZ90DRAFT_231437, BDZ90DRAFT_151612, BDZ90DRAFT_230819, BDZ90DRAFT_230888, BDZ90DRAFT_230988, BDZ90DRAFT_278431, BDZ90DRAFT_211047, BDZ90DRAFT_259408, BDZ90DRAFT_231153, BDZ90DRAFT_209358, BDZ90DRAFT_277816, BDZ90DRAFT_212390, BDZ90DRAFT_238456, PSD1, BDZ90DRAFT_230830, BDZ90DRAFT_231298, BDZ90DRAFT_231305, BDZ90DRAFT_236931, BDZ90DRAFT_231358, BDZ90DRAFT_140435, BDZ90DRAFT_230226, BDZ90DRAFT_209299, BDZ90DRAFT_272873, BDZ90DRAFT_230436, BDZ90DRAFT_257995, BDZ90DRAFT_229952, BDZ90DRAFT_230057, BDZ90DRAFT_229426, BDZ90DRAFT_229875, BDZ90DRAFT_215501, BDZ90DRAFT_236488, BDZ90DRAFT_205940
Glycerophospholipid metabolism, and Triglyceride metabolic process: BDZ90DRAFT_234821, BDZ90DRAFT_100507, BDZ90DRAFT_234987, BDZ90DRAFT_255922, BDZ90DRAFT_234263, BDZ90DRAFT_214741, BDZ90DRAFT_234589, BDZ90DRAFT_233771, BDZ90DRAFT_222909, BDZ90DRAFT_47652, BDZ90DRAFT_233328, BDZ90DRAFT_233136, BDZ90DRAFT_224228, BDZ90DRAFT_279432, BDZ90DRAFT_157501, BDZ90DRAFT_231254, BDZ90DRAFT_278686, BDZ90DRAFT_231437, BDZ90DRAFT_151612, BDZ90DRAFT_230819, BDZ90DRAFT_230888, BDZ90DRAFT_230988, BDZ90DRAFT_278431, BDZ90DRAFT_259408, BDZ90DRAFT_231153, BDZ90DRAFT_209358, BDZ90DRAFT_212390, BDZ90DRAFT_238456, PSD1, BDZ90DRAFT_230830, BDZ90DRAFT_231298, BDZ90DRAFT_231305, BDZ90DRAFT_236931, BDZ90DRAFT_231358, BDZ90DRAFT_140435, BDZ90DRAFT_209299, BDZ90DRAFT_272873, BDZ90DRAFT_230436, BDZ90DRAFT_230057, BDZ90DRAFT_229426, BDZ90DRAFT_215501, BDZ90DRAFT_205940
Glycerophospholipid metabolism: BDZ90DRAFT_100507, BDZ90DRAFT_234987, BDZ90DRAFT_255922, BDZ90DRAFT_234263, BDZ90DRAFT_234589, BDZ90DRAFT_233771, BDZ90DRAFT_222909, BDZ90DRAFT_47652, BDZ90DRAFT_233328, BDZ90DRAFT_233136, BDZ90DRAFT_224228, BDZ90DRAFT_279432, BDZ90DRAFT_231254, BDZ90DRAFT_278686, BDZ90DRAFT_151612, BDZ90DRAFT_230819, BDZ90DRAFT_259408, BDZ90DRAFT_209358, BDZ90DRAFT_212390, PSD1, BDZ90DRAFT_230830, BDZ90DRAFT_231298, BDZ90DRAFT_231305, BDZ90DRAFT_140435, BDZ90DRAFT_209299, BDZ90DRAFT_272873, BDZ90DRAFT_230057, BDZ90DRAFT_229426, BDZ90DRAFT_215501
Mixed, incl. Phosphatidylcholine biosynthetic process, and Phosphatidylglycerol metabolic process: BDZ90DRAFT_234589, BDZ90DRAFT_233771, BDZ90DRAFT_47652, BDZ90DRAFT_233328, BDZ90DRAFT_233136, BDZ90DRAFT_224228, BDZ90DRAFT_279432, BDZ90DRAFT_230819, BDZ90DRAFT_259408, BDZ90DRAFT_212390, PSD1, BDZ90DRAFT_231298, BDZ90DRAFT_140435, BDZ90DRAFT_209299, BDZ90DRAFT_230057, BDZ90DRAFT_229426
Phosphatidylcholine biosynthetic process, and CDP-alcohol phosphatidyltransferase activity: BDZ90DRAFT_234589, BDZ90DRAFT_233771, BDZ90DRAFT_47652, BDZ90DRAFT_233328, BDZ90DRAFT_224228, BDZ90DRAFT_230819, BDZ90DRAFT_212390, PSD1, BDZ90DRAFT_231298, BDZ90DRAFT_140435
Phosphatidylcholine biosynthetic process: BDZ90DRAFT_234589, BDZ90DRAFT_47652, BDZ90DRAFT_212390, PSD1, BDZ90DRAFT_231298
Mixed, incl. Galactose oxidase, central domain, and Protein localization to spindle pole body: BDZ90DRAFT_66575, BDZ90DRAFT_75939, BDZ90DRAFT_260890, BDZ90DRAFT_259335, BDZ90DRAFT_258886, BDZ90DRAFT_272774
Phosphatidylglycerol metabolic process, and Cell-substrate adhesion: BDZ90DRAFT_233136, BDZ90DRAFT_259408, BDZ90DRAFT_209299, BDZ90DRAFT_230057, BDZ90DRAFT_229426
Alditol phosphate metabolic process, and Phosphatidate phosphatase activity: BDZ90DRAFT_100507, BDZ90DRAFT_234987, BDZ90DRAFT_255922, BDZ90DRAFT_234263, BDZ90DRAFT_222909, BDZ90DRAFT_151612, BDZ90DRAFT_209358, BDZ90DRAFT_230830, BDZ90DRAFT_231305, BDZ90DRAFT_272873, BDZ90DRAFT_215501
Phosphatidate phosphatase activity, and 1-acylglycerol-3-phosphate O-acyltransferase activity: BDZ90DRAFT_222909, BDZ90DRAFT_151612, BDZ90DRAFT_209358, BDZ90DRAFT_230830, BDZ90DRAFT_272873, BDZ90DRAFT_215501
Triglyceride metabolic process, and Fatty acid ligase activity: BDZ90DRAFT_214741, BDZ90DRAFT_231437, BDZ90DRAFT_230888, BDZ90DRAFT_230988, BDZ90DRAFT_231153, BDZ90DRAFT_238456, BDZ90DRAFT_236931, BDZ90DRAFT_231358, BDZ90DRAFT_230436, BDZ90DRAFT_205940
Acylglycerol biosynthetic process, and Patatin-like phospholipase: BDZ90DRAFT_231153, BDZ90DRAFT_236931, BDZ90DRAFT_231358, BDZ90DRAFT_230436, BDZ90DRAFT_205940
Calcium-dependent phospholipase A2 activity, and Platelet-activating factor acetylhydrolase, isoform II: BDZ90DRAFT_260998, BDZ90DRAFT_231291, BDZ90DRAFT_211047, BDZ90DRAFT_277816, BDZ90DRAFT_257995, BDZ90DRAFT_229875, BDZ90DRAFT_236488
Mixed, incl. Serotonin and melatonin biosynthesis, and Spermine metabolic process: BDZ90DRAFT_228931, BDZ90DRAFT_254705, BDZ90DRAFT_72683, BDZ90DRAFT_212318, BDZ90DRAFT_233493, BDZ90DRAFT_232672, BDZ90DRAFT_281140, BDZ90DRAFT_171715, BDZ90DRAFT_231753, BDZ90DRAFT_231731, BDZ90DRAFT_230609, BDZ90DRAFT_230530, BDZ90DRAFT_146936, BDZ90DRAFT_277332, BDZ90DRAFT_225176
Serotonin and melatonin biosynthesis: BDZ90DRAFT_228931, BDZ90DRAFT_233493, BDZ90DRAFT_281140, BDZ90DRAFT_231731, BDZ90DRAFT_277332, BDZ90DRAFT_225176
Mixed, incl. Amine Oxidase reactions, and Spermine catabolic process: BDZ90DRAFT_254705, BDZ90DRAFT_72683, BDZ90DRAFT_212318, BDZ90DRAFT_232672, BDZ90DRAFT_171715, BDZ90DRAFT_231753, BDZ90DRAFT_230609
Intra-Golgi and retrograde Golgi-to-ER traffic: BDZ90DRAFT_224731, BDZ90DRAFT_263345, BDZ90DRAFT_234855, BDZ90DRAFT_263145, BDZ90DRAFT_244530, BDZ90DRAFT_263240, BDZ90DRAFT_234995, BDZ90DRAFT_66347, BDZ90DRAFT_234710, BDZ90DRAFT_61571, BDZ90DRAFT_282412, BDZ90DRAFT_233794, BDZ90DRAFT_74617, BDZ90DRAFT_233440, BDZ90DRAFT_261289, BDZ90DRAFT_242351, BDZ90DRAFT_260399, BDZ90DRAFT_261697, BDZ90DRAFT_252917, BDZ90DRAFT_232038, BDZ90DRAFT_262300, BDZ90DRAFT_233052, BDZ90DRAFT_233840, BDZ90DRAFT_232604, BDZ90DRAFT_280269, BDZ90DRAFT_232921, BDZ90DRAFT_212929, BDZ90DRAFT_259839, BDZ90DRAFT_251210, BDZ90DRAFT_232474, BDZ90DRAFT_181858, BDZ90DRAFT_241329, BDZ90DRAFT_259143, BDZ90DRAFT_230531, BDZ90DRAFT_278763, BDZ90DRAFT_249564, BDZ90DRAFT_263849, BDZ90DRAFT_278068, BDZ90DRAFT_258449, BDZ90DRAFT_265925, BDZ90DRAFT_231609, BDZ90DRAFT_229094, BDZ90DRAFT_229156, BDZ90DRAFT_229268, BDZ90DRAFT_244980, BDZ90DRAFT_229093, BDZ90DRAFT_6433, BDZ90DRAFT_229826, BDZ90DRAFT_229548, BDZ90DRAFT_229625, BDZ90DRAFT_29546, BDZ90DRAFT_116177, BDZ90DRAFT_248516, BDZ90DRAFT_230228, BDZ90DRAFT_5618, BDZ90DRAFT_257777, BDZ90DRAFT_230109
Retrograde transport at the Trans-Golgi-Network, and SNAP receptor activity: BDZ90DRAFT_224731, BDZ90DRAFT_263145, BDZ90DRAFT_234995, BDZ90DRAFT_66347, BDZ90DRAFT_282412, BDZ90DRAFT_74617, BDZ90DRAFT_261289, BDZ90DRAFT_242351, BDZ90DRAFT_261697, BDZ90DRAFT_252917, BDZ90DRAFT_232038, BDZ90DRAFT_233052, BDZ90DRAFT_233840, BDZ90DRAFT_280269, BDZ90DRAFT_251210, BDZ90DRAFT_232474, BDZ90DRAFT_181858, BDZ90DRAFT_241329, BDZ90DRAFT_230531, BDZ90DRAFT_278763, BDZ90DRAFT_249564, BDZ90DRAFT_258449, BDZ90DRAFT_231609, BDZ90DRAFT_229268, BDZ90DRAFT_229093, BDZ90DRAFT_6433, BDZ90DRAFT_229826, BDZ90DRAFT_229548, BDZ90DRAFT_229625, BDZ90DRAFT_29546, BDZ90DRAFT_116177, BDZ90DRAFT_248516, BDZ90DRAFT_230228, BDZ90DRAFT_257777, BDZ90DRAFT_230109
Retrograde transport at the Trans-Golgi-Network, and SNAP receptor activity: BDZ90DRAFT_224731, BDZ90DRAFT_263145, BDZ90DRAFT_234995, BDZ90DRAFT_66347, BDZ90DRAFT_261289, BDZ90DRAFT_242351, BDZ90DRAFT_261697, BDZ90DRAFT_252917, BDZ90DRAFT_232038, BDZ90DRAFT_233052, BDZ90DRAFT_233840, BDZ90DRAFT_280269, BDZ90DRAFT_181858, BDZ90DRAFT_241329, BDZ90DRAFT_230531, BDZ90DRAFT_278763, BDZ90DRAFT_249564, BDZ90DRAFT_258449, BDZ90DRAFT_231609, BDZ90DRAFT_229268, BDZ90DRAFT_229093, BDZ90DRAFT_6433, BDZ90DRAFT_229826, BDZ90DRAFT_229548, BDZ90DRAFT_229625, BDZ90DRAFT_29546, BDZ90DRAFT_116177, BDZ90DRAFT_248516, BDZ90DRAFT_230228, BDZ90DRAFT_257777
SNAP receptor activity, and CDC48, domain 2: BDZ90DRAFT_224731, BDZ90DRAFT_234995, BDZ90DRAFT_66347, BDZ90DRAFT_261289, BDZ90DRAFT_261697, BDZ90DRAFT_252917, BDZ90DRAFT_232038, BDZ90DRAFT_233052, BDZ90DRAFT_233840, BDZ90DRAFT_280269, BDZ90DRAFT_241329, BDZ90DRAFT_249564, BDZ90DRAFT_231609, BDZ90DRAFT_229093, BDZ90DRAFT_229548, BDZ90DRAFT_29546, BDZ90DRAFT_230228, BDZ90DRAFT_257777
SNARE, and CDC48, domain 2: BDZ90DRAFT_261289, BDZ90DRAFT_232038, BDZ90DRAFT_241329, BDZ90DRAFT_231609, BDZ90DRAFT_229548, BDZ90DRAFT_29546
Snare region anchored in the vesicle membrane C-terminus, and Longin domain: BDZ90DRAFT_224731, BDZ90DRAFT_234995, BDZ90DRAFT_66347, BDZ90DRAFT_252917, BDZ90DRAFT_249564, BDZ90DRAFT_230228
Golgi transport complex, and GARP complex: BDZ90DRAFT_263145, BDZ90DRAFT_242351, BDZ90DRAFT_181858, BDZ90DRAFT_230531, BDZ90DRAFT_278763, BDZ90DRAFT_258449, BDZ90DRAFT_6433, BDZ90DRAFT_229826, BDZ90DRAFT_229625, BDZ90DRAFT_116177, BDZ90DRAFT_248516
Golgi transport complex: BDZ90DRAFT_263145, BDZ90DRAFT_278763, BDZ90DRAFT_258449, BDZ90DRAFT_6433, BDZ90DRAFT_116177
Ric1-Rgp1 guanyl-nucleotide exchange factor complex, and Golgi to plasma membrane protein transport: BDZ90DRAFT_282412, BDZ90DRAFT_74617, BDZ90DRAFT_251210, BDZ90DRAFT_232474, BDZ90DRAFT_230109
COPI-dependent Golgi-to-ER retrograde traffic: BDZ90DRAFT_263345, BDZ90DRAFT_234855, BDZ90DRAFT_244530, BDZ90DRAFT_263240, BDZ90DRAFT_234710, BDZ90DRAFT_61571, BDZ90DRAFT_233794, BDZ90DRAFT_233440, BDZ90DRAFT_260399, BDZ90DRAFT_262300, BDZ90DRAFT_232604, BDZ90DRAFT_232921, BDZ90DRAFT_212929, BDZ90DRAFT_259839, BDZ90DRAFT_259143, BDZ90DRAFT_263849, BDZ90DRAFT_278068, BDZ90DRAFT_265925, BDZ90DRAFT_229094, BDZ90DRAFT_229156, BDZ90DRAFT_244980, BDZ90DRAFT_5618
COPI vesicle coat, and GOLD domain: BDZ90DRAFT_234855, BDZ90DRAFT_244530, BDZ90DRAFT_263240, BDZ90DRAFT_234710, BDZ90DRAFT_233794, BDZ90DRAFT_233440, BDZ90DRAFT_260399, BDZ90DRAFT_232604, BDZ90DRAFT_232921, BDZ90DRAFT_212929, BDZ90DRAFT_259839, BDZ90DRAFT_263849, BDZ90DRAFT_278068, BDZ90DRAFT_265925, BDZ90DRAFT_229156, BDZ90DRAFT_244980, BDZ90DRAFT_5618
COPI vesicle coat, and Small GTPase superfamily, ARF type: BDZ90DRAFT_234855, BDZ90DRAFT_263240, BDZ90DRAFT_234710, BDZ90DRAFT_233794, BDZ90DRAFT_233440, BDZ90DRAFT_260399, BDZ90DRAFT_232604, BDZ90DRAFT_232921, BDZ90DRAFT_212929, BDZ90DRAFT_259839, BDZ90DRAFT_263849, BDZ90DRAFT_229156
COPI vesicle coat: BDZ90DRAFT_234855, BDZ90DRAFT_233440, BDZ90DRAFT_260399, BDZ90DRAFT_232604, BDZ90DRAFT_229156
Mixed, incl. Regulation of sister chromatid segregation, and CDK-mediated phosphorylation and removal of Cdc6: BDZ90DRAFT_244782, BDZ90DRAFT_234426, BDZ90DRAFT_255809, BDZ90DRAFT_233956, BDZ90DRAFT_234002, BDZ90DRAFT_280697, BDZ90DRAFT_191363, BDZ90DRAFT_233572, BDZ90DRAFT_261153, BDZ90DRAFT_232561, BDZ90DRAFT_281496, BDZ90DRAFT_279765, BDZ90DRAFT_227220, BDZ90DRAFT_232522, BDZ90DRAFT_232045, BDZ90DRAFT_231813, BDZ90DRAFT_251669, BDZ90DRAFT_239485, BDZ90DRAFT_233638, BDZ90DRAFT_231419, BDZ90DRAFT_231468, BDZ90DRAFT_231052, BDZ90DRAFT_218601, BDZ90DRAFT_231456, BDZ90DRAFT_258452, BDZ90DRAFT_279004, BDZ90DRAFT_229080, BDZ90DRAFT_276590, BDZ90DRAFT_230224, BDZ90DRAFT_225336, BDZ90DRAFT_229270, BDZ90DRAFT_22742, BDZ90DRAFT_228940, BDZ90DRAFT_27965, BDZ90DRAFT_231038, BDZ90DRAFT_228935, BDZ90DRAFT_24592, BDZ90DRAFT_245393, BDZ90DRAFT_249569
Anaphase-promoting complex, and Regulation of mitotic sister chromatid segregation: BDZ90DRAFT_244782, BDZ90DRAFT_234426, BDZ90DRAFT_255809, BDZ90DRAFT_233956, BDZ90DRAFT_234002, BDZ90DRAFT_280697, BDZ90DRAFT_191363, BDZ90DRAFT_233572, BDZ90DRAFT_261153, BDZ90DRAFT_279765, BDZ90DRAFT_227220, BDZ90DRAFT_232522, BDZ90DRAFT_232045, BDZ90DRAFT_231813, BDZ90DRAFT_251669, BDZ90DRAFT_239485, BDZ90DRAFT_233638, BDZ90DRAFT_231419, BDZ90DRAFT_231468, BDZ90DRAFT_218601, BDZ90DRAFT_258452, BDZ90DRAFT_279004, BDZ90DRAFT_229080, BDZ90DRAFT_230224, BDZ90DRAFT_225336, BDZ90DRAFT_229270, BDZ90DRAFT_228940, BDZ90DRAFT_27965, BDZ90DRAFT_231038, BDZ90DRAFT_228935, BDZ90DRAFT_245393, BDZ90DRAFT_249569
GOLD domain: BDZ90DRAFT_244530, BDZ90DRAFT_278068, BDZ90DRAFT_265925, BDZ90DRAFT_244980, BDZ90DRAFT_5618
Dsl1/NZR complex, and SNARE complex: BDZ90DRAFT_263345, BDZ90DRAFT_61571, BDZ90DRAFT_262300, BDZ90DRAFT_259143, BDZ90DRAFT_229094
Anaphase-promoting complex, and Cyclin: BDZ90DRAFT_234426, BDZ90DRAFT_255809, BDZ90DRAFT_233956, BDZ90DRAFT_234002, BDZ90DRAFT_280697, BDZ90DRAFT_191363, BDZ90DRAFT_233572, BDZ90DRAFT_261153, BDZ90DRAFT_279765, BDZ90DRAFT_227220, BDZ90DRAFT_232522, BDZ90DRAFT_232045, BDZ90DRAFT_231813, BDZ90DRAFT_251669, BDZ90DRAFT_239485, BDZ90DRAFT_231468, BDZ90DRAFT_218601, BDZ90DRAFT_258452, BDZ90DRAFT_279004, BDZ90DRAFT_229080, BDZ90DRAFT_230224, BDZ90DRAFT_225336, BDZ90DRAFT_228940, BDZ90DRAFT_231038, BDZ90DRAFT_228935, BDZ90DRAFT_249569
Exocytosis, and RAB geranylgeranylation: BDZ90DRAFT_235030, BDZ90DRAFT_205221, BDZ90DRAFT_234681, BDZ90DRAFT_282413, BDZ90DRAFT_234340, BDZ90DRAFT_234397, BDZ90DRAFT_243407, BDZ90DRAFT_234081, BDZ90DRAFT_233714, BDZ90DRAFT_261710, BDZ90DRAFT_233508, BDZ90DRAFT_240685, BDZ90DRAFT_233693, BDZ90DRAFT_232721, BDZ90DRAFT_232299, BDZ90DRAFT_254575, BDZ90DRAFT_194413, BDZ90DRAFT_267312, BDZ90DRAFT_211082, BDZ90DRAFT_232188, BDZ90DRAFT_231675, BDZ90DRAFT_274406, BDZ90DRAFT_231839, BDZ90DRAFT_265203, BDZ90DRAFT_209114, BDZ90DRAFT_259582, BDZ90DRAFT_213372, BDZ90DRAFT_249986, BDZ90DRAFT_245552, BDZ90DRAFT_219903, BDZ90DRAFT_230216, BDZ90DRAFT_231824, BDZ90DRAFT_206746, BDZ90DRAFT_116141, BDZ90DRAFT_230781, BDZ90DRAFT_229371, BDZ90DRAFT_230289, BDZ90DRAFT_229553, BDZ90DRAFT_229148, BDZ90DRAFT_229629, BDZ90DRAFT_229143
RAB geranylgeranylation, and HOPS complex: BDZ90DRAFT_235030, BDZ90DRAFT_282413, BDZ90DRAFT_234340, BDZ90DRAFT_234397, BDZ90DRAFT_243407, BDZ90DRAFT_234081, BDZ90DRAFT_261710, BDZ90DRAFT_233508, BDZ90DRAFT_233693, BDZ90DRAFT_232299, BDZ90DRAFT_194413, BDZ90DRAFT_211082, BDZ90DRAFT_231675, BDZ90DRAFT_274406, BDZ90DRAFT_231839, BDZ90DRAFT_265203, BDZ90DRAFT_209114, BDZ90DRAFT_259582, BDZ90DRAFT_249986, BDZ90DRAFT_245552, BDZ90DRAFT_219903, BDZ90DRAFT_231824, BDZ90DRAFT_206746, BDZ90DRAFT_230781, BDZ90DRAFT_229553, BDZ90DRAFT_229629
RAB geranylgeranylation: BDZ90DRAFT_234340, BDZ90DRAFT_232299, BDZ90DRAFT_194413, BDZ90DRAFT_231839, BDZ90DRAFT_265203, BDZ90DRAFT_209114, BDZ90DRAFT_259582, BDZ90DRAFT_245552, BDZ90DRAFT_230781, BDZ90DRAFT_229553, BDZ90DRAFT_229629
GDP dissociation inhibitor, and RAB geranylgeranylation: BDZ90DRAFT_232299, BDZ90DRAFT_231839, BDZ90DRAFT_230781, BDZ90DRAFT_229553, BDZ90DRAFT_229629
